Stenotrophomonas maltophilia NCTC10259
======================================

Carbohydrate-active enzymes of this genome, by CAZy family (locus or protein name [GenBank protein]).
Taxonomy ID: 40324
Lineage: cellular organisms; Bacteria; Pseudomonadati; Pseudomonadota; Gammaproteobacteria; Lysobacterales; Lysobacteraceae; Stenotrophomonas; group; Stenotrophomonas maltophilia
Glycoside Hydrolases (GH) in 47 proteins; GlycosylTransferases (GT) in 35 proteins; Polysaccharide Lyases (PL) in 1 proteins; Carbohydrate Esterases (CE) in 5 proteins; Auxiliary Activitys (AA) in 2 proteins; Carbohydrate-Binding Modules (CBM) in 17 proteins

GH2
  NCTC10259_03525 (BmnA) [VEF38408.1]
GH3
  NCTC10259_02018 (Bglx_1) [VEF36954.1]
  NCTC10259_03853 (Bglx_2) [VEF38735.1]
  NCTC10259_00538 (NagZ) [VEF33660.1]
  NCTC10259_04177 (CgB) [VEF39058.1]
  NCTC10259_03859 (Bglx_3) [VEF38741.1]
GH13
  NCTC10259_04038 (TreY) [VEF38920.1]
  NCTC10259_03929 (TreS) [VEF38811.1]
  NCTC10259_02763 (AglA) [VEF37669.1]
  NCTC10259_02768 (AmyM) [VEF37674.1]
GH15
  NCTC10259_00737 [VEF33856.1]
GH18
  NCTC10259_00373 (Chia2_2) (fragment) [VEF33499.1]
  NCTC10259_00372 (Chia2_1) (fragment) [VEF33498.1]
GH19
  NCTC10259_00037 [VEF33176.1]
  NCTC10259_00128 [VEF33263.1]
GH20
  NCTC10259_01014 (NahB) [VEF34127.1]
GH23
  NCTC10259_03109 (Slt_3) [VEF38010.1]
  NCTC10259_00999 (Slt_1) [VEF34112.1]
  NCTC10259_02097 (Slt_2) [VEF37032.1]
GH23+CBM50
  NCTC10259_00426 (Mltd_1) [VEF33549.1]
  NCTC10259_02593 (Mltd_2) [VEF37505.1]
GH24
  NCTC10259_00687 [VEF33807.1]
GH31+CBM32+CBM51
  NCTC10259_01399 (YicI) [VEF35171.1]
GH43
  NCTC10259_03851 (Xynd_2) [VEF38733.1]
GH43+CBM91
  NCTC10259_03854 (XynB) [VEF38736.1]
GH67
  NCTC10259_03857 (Agua_2) [VEF38739.1]
GH73
  NCTC10259_03637 (FlgK) [VEF38520.1]
GH77
  NCTC10259_04039 (MalQ) [VEF38921.1]
GH92
  NCTC10259_03991 [VEF38873.1]
  NCTC10259_00933 [VEF34046.1]
  NCTC10259_03520 [VEF38403.1]
GH97
  NCTC10259_02765 [VEF37671.1]
GH102
  NCTC10259_01759 (MltA) [VEF36652.1]
GH103
  NCTC10259_01035 (Mltb_1) [VEF34148.1]
  NCTC10259_01604 (Mltb_2) [VEF36065.1]
GH109
  NCTC10259_01397 (Naga_2) [VEF35159.1]
GH144
  NCTC10259_00240 [VEF33373.1]
GH186
  NCTC10259_01694 (MdoD) [VEF36314.1]
GHnc
  NCTC10259_00052 [VEF33191.1]
  NCTC10259_01798 (Tola_2) (fragment) [VEF36745.1]
  NCTC10259_01034 [VEF34147.1]
  NCTC10259_02647 (YceG) [VEF37555.1]
GT1
  NCTC10259_01536 [VEF35792.1]
GT2
  NCTC10259_02187 (KfoC) [VEF37121.1]
  NCTC10259_03834 [VEF38716.1]
  NCTC10259_00274 (HmsR) [VEF33405.1]
  NCTC10259_02246 (Wbbl_2) [VEF37180.1]
  NCTC10259_01117 (MdoH) [VEF34230.1]
  NCTC10259_00630 (YfdH) [VEF33750.1]
  NCTC10259_01501 [VEF35633.1]
  NCTC10259_01546 (Dpm1) [VEF35834.1]
  NCTC10259_01162 (WaaE) [VEF34274.1]
  NCTC10259_01820 (IcaA) [VEF36770.1]
GT2+GTnc
  NCTC10259_00670 (Wbbl_1) [VEF33790.1]
GT4
  NCTC10259_02500 (Pimb_2) [VEF37423.1]
  NCTC10259_00402 (Pimb_1) [VEF33525.1]
  NCTC10259_00931 [VEF34044.1]
GT5
  NCTC10259_04042 (GlgA) [VEF38924.1]
GT9
  NCTC10259_02603 (RfaQ) [VEF37513.1]
GT19
  NCTC10259_03002 (LpxB) [VEF37907.1]
GT20
  NCTC10259_00738 (OtsA) [VEF33857.1]
GT28
  NCTC10259_02301 (MurG) [VEF37231.1]
GT30
  NCTC10259_00928 (KdtA) [VEF34041.1]
GT41
  NCTC10259_02405 [VEF37334.1]
GT51
  NCTC10259_00816 (Mrca_2) [VEF33934.1]
  NCTC10259_00594 (PbpC) [VEF33715.1]
  NCTC10259_00631 (Mrca_1) [VEF33751.1]
  NCTC10259_00669 (MrcB) [VEF33789.1]
GT119
  NCTC10259_02300 (FtsW) [VEF37230.1]
  NCTC10259_01037 (MrdB) [VEF34150.1]
  NCTC10259_01036 (RodA) [VEF34149.1]
GT121
  NCTC10259_01163 [VEF34275.1]
  NCTC10259_00930 [VEF34043.1]
GTnc
  NCTC10259_02188 [VEF37122.1]
  NCTC10259_02245 [VEF37179.1]
  NCTC10259_02185 [VEF37119.1]
PL5
  NCTC10259_02984 (AlgL) [VEF37889.1]
CE4+GH153
  NCTC10259_00273 (HmsF) [VEF33404.1]
CE9
  NCTC10259_01008 (Naga_1) [VEF34121.1]
  NCTC10259_01404 (Naga_3) [VEF35188.1]
CE20
  NCTC10259_03855 [VEF38737.1]
  NCTC10259_03856 (fragment) [VEF38738.1]
AA10+CBM73
  NCTC10259_01462 (Cbpd2) [VEF35448.1]
  NCTC10259_01461 (Cbpd1) [VEF35444.1]
CBM12+GH18
  NCTC10259_02230 (ChtA) [VEF37164.1]
CBM32
  NCTC10259_03457 [VEF38341.1]
  NCTC10259_00236 [VEF33369.1]
CBM48+GH13
  NCTC10259_04037 (GlgX) [VEF38919.1]
  NCTC10259_04040 (TreZ) [VEF38922.1]
CBM50
  NCTC10259_01259 (YgaU) [VEF34499.1]
  NCTC10259_01168 [VEF34280.1]
  NCTC10259_03212 (Nlpd_2) [VEF38104.1]
  NCTC10259_00487 [VEF33609.1]
CBMnc+GH13
  NCTC10259_04041 (GlgB) [VEF38923.1]